Proline biosynthesis in Anaerobacillus isosaccharinicus NB2006

Genome GCF_001866075.3 (Bacilli); 3 of 4 orthologous groups present.

- ProB, Glutamate 5-kinase (COG0263; EC 2.7.2.11): AWH56_RS25750 (WP_071315782.1, 368 aa)
- ProA, Gamma-glutamyl phosphate reductase (COG0014; EC 1.2.1.41): AWH56_RS25755 (WP_071315783.1, 415 aa)
- ProC, Pyrroline-5-carboxylate reductase (COG0345; EC 1.5.1.2): AWH56_RS00500 (WP_071317412.1, 273 aa), AWH56_RS13765 (WP_071319586.1, 279 aa), AWH56_RS23900 (WP_071317081.1, 264 aa), AWH56_RS25760 (WP_071315784.1, 277 aa)
Not found in this genome: OCDMu (COG2423)
